1-deoxy-D-xylulose 5-phosphate biosynthesis in Cronobacter turicensis z3032

Class: Metabolic intermediate biosynthesis. Proteins placed by automatic annotation (unreviewed entries).

Sub-pathway: 1-deoxy-D-xylulose 5-phosphate from D-glyceraldehyde 3-phosphate and pyruvate
Step 1 of 1: 1-deoxy-D-xylulose-5-phosphate synthase (EC 2.2.1.7). Genes: dxs (Ctu_09960, C9XX81)
  D-glyceraldehyde 3-phosphate + pyruvate + H(+) = 1-deoxy-D-xylulose 5-phosphate + CO2 [RHEA:12605]
